EMBL GEMs Desulfuromonas soudanensis WTL: Glycerophospholipid metabolism (part 2 of 2)
Organism: Desulfuromonas soudanensis WTL
171 reactions and 25 genes.
The model file names no subsystems; reactions are grouped by the subsystem or pathway that their identifiers have in BiGG, VMH, KEGG or MetaCyc, so a group may be only a fragment of its pathway.

reaction | equation | compartment | EC | gene rule | PMID
2AGPGAT181: 2-acyl-glycerophospho-glycerol acyltransferase (n-C18:1) | 2-Acyl-sn-glycero-3-phosphoglycerol (n-C18:1) + ATP + Octadecenoate (n-C18:1) → AMP + Phosphatidylglycerol (dioctadec-11-enoyl, n-C18:1) + Diphosphate | cytosol | - | WP_053551981.1 | -
GPDDA2: Glycerophosphodiester phosphodiesterase (Glycerophosphoethanolamine) | Sn-Glycero-3-phosphoethanolamine + H2O → Ethanolamine + Glycerol 3-phosphate + H+ | cytosol | 3.1.4.46 | WP_053551016.1 or WP_053551454.1 | -
G3PD1: Glycerol-3-phosphate dehydrogenase (NAD) | Glycerol 3-phosphate + NAD+ ⇌ Dihydroxyacetone phosphate + H+ + NADH | cytosol | 1.1.1.94 | WP_053549072.1 or WP_053552061.1 or WP_053552285.1 | -
GPDDA4: Glycerophosphodiester phosphodiesterase (Glycerophosphoglycerol) | Glycerophosphoglycerol + H2O → Glycerol + Glycerol 3-phosphate + H+ | cytosol | 3.1.4.46 | WP_053551454.1 | -
PGPP120pp: Phosphatidylglycerol phosphate phosphatase (periplasm, n-C14:0) | H2O + Phosphatidylglycerophosphate (didodecanoyl, n-C12:0) → Phosphatidylglycerol (didodecanoyl, n-C12:0) + Phosphate | periplasm | 3.1.3.27 | WP_053552290.1 | -
CLPNS120pp: Cardiolipin synthase (periplasmic, n-C12:0) | 2 Phosphatidylglycerol (didodecanoyl, n-C12:0) ⇌ Cardiolipin (tetradodecanoyl, n-C12:0) + Glycerol | periplasm | - | WP_053549388.1 or WP_082350981.1 | -
CLPNH120pp: Cardiolipin hydrolase (periplasm, n-C12:0) | Cardiolipin (tetradodecanoyl, n-C12:0) + H2O → H+ + 1,2-didodecanoyl-sn-glycerol 3-phosphate + Phosphatidylglycerol (didodecanoyl, n-C12:0) | periplasm | - | - | -
PLIPA2A120pp: Phospholipase A2 (phosphatidate, n-C12:0) (periplasm) | H2O + 1,2-didodecanoyl-sn-glycerol 3-phosphate → 1-dodecanoyl-sn-glycerol 3-phosphate + Dodecanoate (n-C12:0) + H+ | periplasm | 3.1.1.4 | WP_053551928.1 | -
LPLIPAL1A120pp: Lysophospholipase L1 (2-acylglycerophosphotidate, n-C12:0) (periplasm) | 1-dodecanoyl-sn-glycerol 3-phosphate + H2O → Dodecanoate (n-C12:0) + Glycerol 3-phosphate + H+ | periplasm | 3.1.1.5 | WP_053551973.1 | -
PLIPA1G120pp: Phospholipase A1 (phosphatidylglycerol, n-C12:0) (periplasm) | H2O + Phosphatidylglycerol (didodecanoyl, n-C12:0) → 2-Acyl-sn-glycero-3-phosphoglycerol (n-C12:0) + Dodecanoate (n-C12:0) + H+ | periplasm | - | WP_053551928.1 | -
PLIPA2G120pp: Phospholipase A2 (phosphatidylglycerol, n-C12:0) (periplasm) | H2O + Phosphatidylglycerol (didodecanoyl, n-C12:0) → 1-Acyl-sn-glycero-3-phosphoglycerol (n-C12:0) + Dodecanoate (n-C12:0) + H+ | periplasm | - | WP_053551928.1 | -
LPLIPAL1G120pp: Lysophospholipase L1 (2-acylglycerophosphoglycerol, n-C12:0) (periplasm) | 1-Acyl-sn-glycero-3-phosphoglycerol (n-C12:0) + H2O → Dodecanoate (n-C12:0) + Glycerophosphoglycerol + H+ | periplasm | - | WP_053551973.1 | -
CLPNS140pp: Cardiolipin synthase (periplasmic, n-C14:0) | 2 Phosphatidylglycerol (ditetradecanoyl, n-C14:0) ⇌ Cardiolipin (tetratetradecanoyl, n-C14:0) + Glycerol | periplasm | - | WP_053549388.1 or WP_082350981.1 | -
CLPNH140pp: Cardiolipin hydrolase (periplasm, n-C14:0) | Cardiolipin (tetratetradecanoyl, n-C14:0) + H2O → H+ + 1,2-ditetradecanoyl-sn-glycerol 3-phosphate + Phosphatidylglycerol (ditetradecanoyl, n-C14:0) | periplasm | - | - | -
PLIPA2A140pp: Phospholipase A2 (phosphatidate, n-C14:0) (periplasm) | H2O + 1,2-ditetradecanoyl-sn-glycerol 3-phosphate → 1-tetradecanoyl-sn-glycerol 3-phosphate + H+ + Tetradecanoate (n-C14:0) | periplasm | 3.1.1.4 | WP_053551928.1 | -
LPLIPAL1A140pp: Lysophospholipase L1 (2-acylglycerophosphotidate, n-C14:0) (periplasm) | 1-tetradecanoyl-sn-glycerol 3-phosphate + H2O → Glycerol 3-phosphate + H+ + Tetradecanoate (n-C14:0) | periplasm | 3.1.1.5 | WP_053551973.1 | -
PLIPA1G140pp: Phospholipase A1 (phosphatidylglycerol, n-C14:0) (periplasm) | H2O + Phosphatidylglycerol (ditetradecanoyl, n-C14:0) → 2-Acyl-sn-glycero-3-phosphoglycerol (n-C14:0) + H+ + Tetradecanoate (n-C14:0) | periplasm | - | WP_053551928.1 | -
PLIPA2G140pp: Phospholipase A2 (phosphatidylglycerol, n-C14:0) (periplasm) | H2O + Phosphatidylglycerol (ditetradecanoyl, n-C14:0) → 1-Acyl-sn-glycero-3-phosphoglycerol (n-C14:0) + H+ + Tetradecanoate (n-C14:0) | periplasm | - | WP_053551928.1 | -
LPLIPAL1G140pp: Lysophospholipase L1 (2-acylglycerophosphoglycerol, n-C14:0) (periplasm) | 1-Acyl-sn-glycero-3-phosphoglycerol (n-C14:0) + H2O → Glycerophosphoglycerol + H+ + Tetradecanoate (n-C14:0) | periplasm | - | WP_053551973.1 | -
CLPNS141pp: Cardiolipin synthase (periplasmic, n-C14:1) | 2 Phosphatidylglycerol (ditetradec-7-enoyl, n-C14:1) ⇌ Cardiolipin (tetratetradec-7-enoyl, n-C14:1) + Glycerol | periplasm | - | WP_053549388.1 or WP_082350981.1 | -
CLPNH141pp: Cardiolipin hydrolase (periplasm, n-C14:1) | Cardiolipin (tetratetradec-7-enoyl, n-C14:1) + H2O → H+ + 1,2-ditetradec-7-enoyl-sn-glycerol 3-phosphate + Phosphatidylglycerol (ditetradec-7-enoyl, n-C14:1) | periplasm | - | - | -
PLIPA2A141pp: Phospholipase A2 (phosphatidate, n-C14:1) (periplasm) | H2O + 1,2-ditetradec-7-enoyl-sn-glycerol 3-phosphate → 1-tetradec-7-enoyl-sn-glycerol 3-phosphate + H+ + Tetradecenoate (n-C14:1) | periplasm | 3.1.1.4 | WP_053551928.1 | -
LPLIPAL1A141pp: Lysophospholipase L1 (2-acylglycerophosphotidate, n-C14:1) (periplasm) | 1-tetradec-7-enoyl-sn-glycerol 3-phosphate + H2O → Glycerol 3-phosphate + H+ + Tetradecenoate (n-C14:1) | periplasm | 3.1.1.5 | WP_053551973.1 | -
PLIPA1G141pp: Phospholipase A1 (phosphatidylglycerol, n-C14:1) (periplasm) | H2O + Phosphatidylglycerol (ditetradec-7-enoyl, n-C14:1) → 2-Acyl-sn-glycero-3-phosphoglycerol (n-C14:1) + H+ + Tetradecenoate (n-C14:1) | periplasm | - | WP_053551928.1 | -
PLIPA2G141pp: Phospholipase A2 (phosphatidylglycerol, n-C14:1) (periplasm) | H2O + Phosphatidylglycerol (ditetradec-7-enoyl, n-C14:1) → 1-Acyl-sn-glycero-3-phosphoglycerol (n-C14:1) + H+ + Tetradecenoate (n-C14:1) | periplasm | - | WP_053551928.1 | -
LPLIPAL1G141pp: Lysophospholipase L1 (2-acylglycerophosphoglycerol, n-C14:1) (periplasm) | 1-Acyl-sn-glycero-3-phosphoglycerol (n-C14:1) + H2O → Glycerophosphoglycerol + H+ + Tetradecenoate (n-C14:1) | periplasm | - | WP_053551973.1 | -
CLPNS160pp: Cardiolipin synthase (periplasmic, n-C16:0) | 2 Phosphatidylglycerol (dihexadecanoyl, n-C16:0) ⇌ Cardiolipin (tetrahexadecanoyl, n-C16:0) + Glycerol | periplasm | - | WP_053549388.1 or WP_082350981.1 | -
CLPNH160pp: Cardiolipin hydrolase (periplasm, n-C16:0) | Cardiolipin (tetrahexadecanoyl, n-C16:0) + H2O → H+ + 1,2-dihexadecanoyl-sn-glycerol 3-phosphate + Phosphatidylglycerol (dihexadecanoyl, n-C16:0) | periplasm | - | - | -
PLIPA2A160pp: Phospholipase A2 (phosphatidate, n-C16:0) (periplasm) | H2O + 1,2-dihexadecanoyl-sn-glycerol 3-phosphate → 1-hexadecanoyl-sn-glycerol 3-phosphate + H+ + Hexadecanoate (n-C16:0) | periplasm | 3.1.1.4 | WP_053551928.1 | -
LPLIPAL1A160pp: Lysophospholipase L1 (2-acylglycerophosphotidate, n-C16:0) (periplasm) | 1-hexadecanoyl-sn-glycerol 3-phosphate + H2O → Glycerol 3-phosphate + H+ + Hexadecanoate (n-C16:0) | periplasm | 3.1.1.5 | WP_053551973.1 | -
PLIPA1G160pp: Phospholipase A1 (phosphatidylglycerol, n-C16:0) (periplasm) | H2O + Phosphatidylglycerol (dihexadecanoyl, n-C16:0) → 2-Acyl-sn-glycero-3-phosphoglycerol (n-C16:0) + H+ + Hexadecanoate (n-C16:0) | periplasm | - | WP_053551928.1 | -
PLIPA2G160pp: Phospholipase A2 (phosphatidylglycerol, n-C16:0) (periplasm) | H2O + Phosphatidylglycerol (dihexadecanoyl, n-C16:0) → 1-Acyl-sn-glycero-3-phosphoglycerol (n-C16:0) + H+ + Hexadecanoate (n-C16:0) | periplasm | - | WP_053551928.1 | -
LPLIPAL1G160pp: Lysophospholipase L1 (2-acylglycerophosphoglycerol, n-C16:0) (periplasm) | 1-Acyl-sn-glycero-3-phosphoglycerol (n-C16:0) + H2O → Glycerophosphoglycerol + H+ + Hexadecanoate (n-C16:0) | periplasm | - | WP_053551973.1 | -
CLPNS161pp: Cardiolipin synthase (periplasmic, n-C16:1) | 2 Phosphatidylglycerol (dihexadec-9-enoyl, n-C16:1) ⇌ Cardiolipin (tetrahexadec-9-enoyl, n-C16:1) + Glycerol | periplasm | - | WP_053549388.1 or WP_082350981.1 | -
CLPNH161pp: Cardiolipin hydrolase (periplasm, n-C16:1) | Cardiolipin (tetrahexadec-9-enoyl, n-C16:1) + H2O → H+ + 1,2-dihexadec-9-enoyl-sn-glycerol 3-phosphate + Phosphatidylglycerol (dihexadec-9-enoyl, n-C16:1) | periplasm | - | - | -
PLIPA2A161pp: Phospholipase A2 (phosphatidate, n-C16:1) (periplasm) | H2O + 1,2-dihexadec-9-enoyl-sn-glycerol 3-phosphate → 1-hexadec-9-enoyl-sn-glycerol 3-phosphate + H+ + Hexadecenoate (n-C16:1) | periplasm | - | WP_053551928.1 | -
LPLIPAL1A161pp: Lysophospholipase L1 (2-acylglycerophosphotidate, n-C16:1) (periplasm) | 1-hexadec-9-enoyl-sn-glycerol 3-phosphate + H2O → Glycerol 3-phosphate + H+ + Hexadecenoate (n-C16:1) | periplasm | - | WP_053551973.1 | -
PLIPA1G161pp: Phospholipase A1 (phosphatidylglycerol, n-C16:1) (periplasm) | H2O + Phosphatidylglycerol (dihexadec-9-enoyl, n-C16:1) → 2-Acyl-sn-glycero-3-phosphoglycerol (n-C16:1) + H+ + Hexadecenoate (n-C16:1) | periplasm | - | WP_053551928.1 | -
PLIPA2G161pp: Phospholipase A2 (phosphatidylglycerol, n-C16:1) (periplasm) | H2O + Phosphatidylglycerol (dihexadec-9-enoyl, n-C16:1) → 1-Acyl-sn-glycero-3-phosphoglycerol (n-C16:1) + H+ + Hexadecenoate (n-C16:1) | periplasm | - | WP_053551928.1 | -
LPLIPAL1G161pp: Lysophospholipase L1 (2-acylglycerophosphoglycerol, n-C16:1) (periplasm) | 1-Acyl-sn-glycero-3-phosphoglycerol (n-C16:1) + H2O → Glycerophosphoglycerol + H+ + Hexadecenoate (n-C16:1) | periplasm | - | WP_053551973.1 | -
CLPNS180pp: Cardiolipin synthase (periplasmic, n-C18:0) | 2 Phosphatidylglycerol (dioctadecanoyl, n-C18:0) ⇌ Cardiolipin (tetraoctadecanoyl, n-C18:0) + Glycerol | periplasm | - | WP_053549388.1 or WP_082350981.1 | -
CLPNH180pp: Cardiolipin hydrolase (periplasm, n-C18:0) | Cardiolipin (tetraoctadecanoyl, n-C18:0) + H2O → H+ + 1,2-dioctadecanoyl-sn-glycerol 3-phosphate + Phosphatidylglycerol (dioctadecanoyl, n-C18:0) | periplasm | - | - | -
PLIPA2A180pp: Phospholipase A2 (phosphatidate, n-C18:0) (periplasm) | H2O + 1,2-dioctadecanoyl-sn-glycerol 3-phosphate → 1-octadecanoyl-sn-glycerol 3-phosphate + H+ + Octadecanoate (n-C18:0) | periplasm | 3.1.1.4 | WP_053551928.1 | -
LPLIPAL1A180pp: Lysophospholipase L1 (2-acylglycerophosphotidate, n-C18:0) (periplasm) | 1-octadecanoyl-sn-glycerol 3-phosphate + H2O → Glycerol 3-phosphate + H+ + Octadecanoate (n-C18:0) | periplasm | 3.1.1.5 | WP_053551973.1 | -
PLIPA1G180pp: Phospholipase A1 (phosphatidylglycerol, n-C18:0) (periplasm) | H2O + Phosphatidylglycerol (dioctadecanoyl, n-C18:0) → 2-Acyl-sn-glycero-3-phosphoglycerol (n-C18:0) + H+ + Octadecanoate (n-C18:0) | periplasm | - | WP_053551928.1 | -
PLIPA2G180pp: Phospholipase A2 (phosphatidylglycerol, n-C18:0) (periplasm) | H2O + Phosphatidylglycerol (dioctadecanoyl, n-C18:0) → 1-Acyl-sn-glycero-3-phosphoglycerol (n-C18:0) + H+ + Octadecanoate (n-C18:0) | periplasm | - | WP_053551928.1 | -
LPLIPAL1G180pp: Lysophospholipase L1 (2-acylglycerophosphoglycerol, n-C18:0) (periplasm) | 1-Acyl-sn-glycero-3-phosphoglycerol (n-C18:0) + H2O → Glycerophosphoglycerol + H+ + Octadecanoate (n-C18:0) | periplasm | - | WP_053551973.1 | -
CLPNS181pp: Cardiolipin synthase (periplasmic, n-C18:1) | 2 Phosphatidylglycerol (dioctadec-11-enoyl, n-C18:1) ⇌ Cardiolipin (tetraoctadec-11-enoyl, n-C18:1) + Glycerol | periplasm | - | WP_053549388.1 or WP_082350981.1 | -
CLPNH181pp: Cardiolipin hydrolase (periplasm, n-C18:1) | Cardiolipin (tetraoctadec-11-enoyl, n-C18:1) + H2O → H+ + 1,2-dioctadec-11-enoyl-sn-glycerol 3-phosphate + Phosphatidylglycerol (dioctadec-11-enoyl, n-C18:1) | periplasm | - | - | -
PLIPA2A181pp: Phospholipase A2 (phosphatidate, n-C18:1) (periplasm) | H2O + 1,2-dioctadec-11-enoyl-sn-glycerol 3-phosphate → 1-octadec-11-enoyl-sn-glycerol 3-phosphate + H+ + Octadecenoate (n-C18:1) | periplasm | - | WP_053551928.1 | -
LPLIPAL1A181pp: Lysophospholipase L1 (2-acylglycerophosphotidate, n-C18:1) (periplasm) | 1-octadec-11-enoyl-sn-glycerol 3-phosphate + H2O → Glycerol 3-phosphate + H+ + Octadecenoate (n-C18:1) | periplasm | - | WP_053551973.1 | -
PLIPA1G181pp: Phospholipase A1 (phosphatidylglycerol, n-C18:1) (periplasm) | H2O + Phosphatidylglycerol (dioctadec-11-enoyl, n-C18:1) → 2-Acyl-sn-glycero-3-phosphoglycerol (n-C18:1) + H+ + Octadecenoate (n-C18:1) | periplasm | - | WP_053551928.1 | -
PLIPA2G181pp: Phospholipase A2 (phosphatidylglycerol, n-C18:1) (periplasm) | H2O + Phosphatidylglycerol (dioctadec-11-enoyl, n-C18:1) → 1-Acyl-sn-glycero-3-phosphoglycerol (n-C18:1) + H+ + Octadecenoate (n-C18:1) | periplasm | - | WP_053551928.1 | -
LPLIPAL1G181pp: Lysophospholipase L1 (2-acylglycerophosphoglycerol, n-C18:1) (periplasm) | 1-Acyl-sn-glycero-3-phosphoglycerol (n-C18:1) + H2O → Glycerophosphoglycerol + H+ + Octadecenoate (n-C18:1) | periplasm | - | WP_053551973.1 | -
PGPP140pp: Phosphatidylglycerol phosphate phosphatase (periplasm, n-C14:0) | H2O + Phosphatidylglycerophosphate (ditetradecanoyl, n-C14:0) → Phosphatidylglycerol (ditetradecanoyl, n-C14:0) + Phosphate | periplasm | - | WP_053552290.1 | -
PGPP141pp: Phosphatidylglycerol phosphate phosphatase (periplasm, n-C14:1) | H2O + Phosphatidylglycerophosphate (ditetradec-7-enoyl, n-C14:1) → Phosphatidylglycerol (ditetradec-7-enoyl, n-C14:1) + Phosphate | periplasm | - | WP_053552290.1 | -
PGPP160pp: Phosphatidylglycerol phosphate phosphatase (periplasm, n-C16:0) | H2O + Phosphatidylglycerophosphate (dihexadecanoyl, n-C16:0) → Phosphatidylglycerol (dihexadecanoyl, n-C16:0) + Phosphate | periplasm | 3.1.3.27 | WP_053552290.1 | -
PGPP161pp: Phosphatidylglycerol phosphate phosphatase (periplasm, n-C16:1) | H2O + Phosphatidylglycerophosphate (dihexadec-9-enoyl, n-C16:1) → Phosphatidylglycerol (dihexadec-9-enoyl, n-C16:1) + Phosphate | periplasm | 3.1.3.27 | WP_053552290.1 | -
PGPP180pp: Phosphatidylglycerol phosphate phosphatase (periplasm, n-C18:0) | H2O + Phosphatidylglycerophosphate (dioctadecanoyl, n-C18:0) → Phosphatidylglycerol (dioctadecanoyl, n-C18:0) + Phosphate | periplasm | 3.1.3.27 | WP_053552290.1 | -
PGPP181pp: Phosphatidylglycerol phosphate phosphatase (periplasm, n-C18:1) | H2O + Phosphatidylglycerophosphate (dioctadec-11-enoyl, n-C18:1) → Phosphatidylglycerol (dioctadec-11-enoyl, n-C18:1) + Phosphate | periplasm | 3.1.3.27 | WP_053552290.1 | -
PLIPA1E120pp: Phospholipase A1 (phosphatidylethanolamine, n-C12:0) (periplasm) | H2O + Phosphatidylethanolamine (didodecanoyl, n-C12:0) → 2-Acyl-sn-glycero-3-phosphoethanolamine (n-C12:0) + Dodecanoate (n-C12:0) + H+ | periplasm | - | WP_053551928.1 | -
PLIPA1E140pp: Phospholipase A1 (phosphatidylethanolamine, n-C14:0) (periplasm) | H2O + Phosphatidylethanolamine (ditetradecanoyl, n-C14:0) → 2-Acyl-sn-glycero-3-phosphoethanolamine (n-C14:0) + H+ + Tetradecanoate (n-C14:0) | periplasm | - | WP_053551928.1 | -
PLIPA1E141pp: Phospholipase A1 (phosphatidylethanolamine, n-C14:1) (periplasm) | H2O + Phosphatidylethanolamine (ditetradec-7-enoyl, n-C14:1) → 2-Acyl-sn-glycero-3-phosphoethanolamine (n-C14:1) + H+ + Tetradecenoate (n-C14:1) | periplasm | - | WP_053551928.1 | -
PLIPA1E160pp: Phospholipase A1 (phosphatidylethanolamine, n-C16:0) (periplasm) | H2O + Phosphatidylethanolamine (dihexadecanoyl, n-C16:0) → 2-Acyl-sn-glycero-3-phosphoethanolamine (n-C16:0) + H+ + Hexadecanoate (n-C16:0) | periplasm | 3.1.1.32 | WP_053551928.1 | -
PLIPA1E161pp: Phospholipase A1 (phosphatidylethanolamine, n-C16:1) (periplasm) | H2O + Phosphatidylethanolamine (dihexadec-9enoyl, n-C16:1) → 2-Acyl-sn-glycero-3-phosphoethanolamine (n-C16:1) + H+ + Hexadecenoate (n-C16:1) | periplasm | - | WP_053551928.1 | -
PLIPA1E180pp: Phospholipase A1 (phosphatidylethanolamine, n-C18:0) (periplasm) | H2O + Phosphatidylethanolamine (dioctadecanoyl, n-C18:0) → 2-Acyl-sn-glycero-3-phosphoethanolamine (n-C18:0) + H+ + Octadecanoate (n-C18:0) | periplasm | 3.1.1.32 | WP_053551928.1 | -
PLIPA1E181pp: Phospholipase A1 (phosphatidylethanolamine, n-C18:1) (periplasm) | H2O + Phosphatidylethanolamine (dioctadec-11-enoyl, n-C18:1) → 2-Acyl-sn-glycero-3-phosphoethanolamine (n-C18:1) + H+ + Octadecenoate (n-C18:1) | periplasm | - | WP_053551928.1 | -
PLIPA2E120pp: Phospholipase A2 (phosphatidylethanolamine, n-C12:0) (periplasm) | H2O + Phosphatidylethanolamine (didodecanoyl, n-C12:0) → 1-Acyl-sn-glycero-3-phosphoethanolamine (n-C12:0) + Dodecanoate (n-C12:0) + H+ | periplasm | - | WP_053551928.1 | -
LPLIPAL1E120pp: Lysophospholipase L1 (2-acylglycerophosphoethanolamine, n-C12:0) (periplasm) | 1-Acyl-sn-glycero-3-phosphoethanolamine (n-C12:0) + H2O → Dodecanoate (n-C12:0) + Sn-Glycero-3-phosphoethanolamine + H+ | periplasm | - | WP_053551973.1 | -
PLIPA2E140pp: Phospholipase A2 (phosphatidylethanolamine, n-C14:0) (periplasm) | H2O + Phosphatidylethanolamine (ditetradecanoyl, n-C14:0) → 1-Acyl-sn-glycero-3-phosphoethanolamine (n-C14:0) + H+ + Tetradecanoate (n-C14:0) | periplasm | - | WP_053551928.1 | -
LPLIPAL1E140pp: Lysophospholipase L1 (2-acylglycerophosphoethanolamine, n-C14:0) (periplasm) | 1-Acyl-sn-glycero-3-phosphoethanolamine (n-C14:0) + H2O → Sn-Glycero-3-phosphoethanolamine + H+ + Tetradecanoate (n-C14:0) | periplasm | - | WP_053551973.1 | -
PLIPA2E141pp: Phospholipase A2 (phosphatidylethanolamine, n-C14:1) (periplasm) | H2O + Phosphatidylethanolamine (ditetradec-7-enoyl, n-C14:1) → 1-Acyl-sn-glycero-3-phosphoethanolamine (n-C14:1) + H+ + Tetradecenoate (n-C14:1) | periplasm | - | WP_053551928.1 | -
LPLIPAL1E141pp: Lysophospholipase L1 (2-acylglycerophosphoethanolamine, n-C14:1) (periplasm) | 1-Acyl-sn-glycero-3-phosphoethanolamine (n-C14:1) + H2O → Sn-Glycero-3-phosphoethanolamine + H+ + Tetradecenoate (n-C14:1) | periplasm | - | WP_053551973.1 | -
PLIPA2E160pp: Phospholipase A2 (phosphatidylethanolamine, n-C16:0) (periplasm) | H2O + Phosphatidylethanolamine (dihexadecanoyl, n-C16:0) → 1-Acyl-sn-glycero-3-phosphoethanolamine (n-C16:0) + H+ + Hexadecanoate (n-C16:0) | periplasm | - | WP_053551928.1 | -
LPLIPAL1E160pp: Lysophospholipase L1 (2-acylglycerophosphoethanolamine, n-C16:0) (periplasm) | 1-Acyl-sn-glycero-3-phosphoethanolamine (n-C16:0) + H2O → Sn-Glycero-3-phosphoethanolamine + H+ + Hexadecanoate (n-C16:0) | periplasm | - | WP_053551973.1 | -
PLIPA2E161pp: Phospholipase A2 (phosphatidylethanolamine, n-C16:1) (periplasm) | H2O + Phosphatidylethanolamine (dihexadec-9enoyl, n-C16:1) → 1-Acyl-sn-glycero-3-phosphoethanolamine (n-C16:1) + H+ + Hexadecenoate (n-C16:1) | periplasm | - | WP_053551928.1 | -
LPLIPAL1E161pp: Lysophospholipase L1 (2-acylglycerophosphoethanolamine, n-C16:1) (periplasm) | 1-Acyl-sn-glycero-3-phosphoethanolamine (n-C16:1) + H2O → Sn-Glycero-3-phosphoethanolamine + H+ + Hexadecenoate (n-C16:1) | periplasm | - | WP_053551973.1 | -
PLIPA2E180pp: Phospholipase A2 (phosphatidylethanolamine, n-C18:0) (periplasm) | H2O + Phosphatidylethanolamine (dioctadecanoyl, n-C18:0) → 1-Acyl-sn-glycero-3-phosphoethanolamine (n-C18:0) + H+ + Octadecanoate (n-C18:0) | periplasm | - | WP_053551928.1 | -
LPLIPAL1E180pp: Lysophospholipase L1 (2-acylglycerophosphoethanolamine, n-C18:0) (periplasm) | 1-Acyl-sn-glycero-3-phosphoethanolamine (n-C18:0) + H2O → Sn-Glycero-3-phosphoethanolamine + H+ + Octadecanoate (n-C18:0) | periplasm | - | WP_053551973.1 | -
PLIPA2E181pp: Phospholipase A2 (phosphatidylethanolamine, n-C18:1) (periplasm) | H2O + Phosphatidylethanolamine (dioctadec-11-enoyl, n-C18:1) → 1-Acyl-sn-glycero-3-phosphoethanolamine (n-C18:1) + H+ + Octadecenoate (n-C18:1) | periplasm | - | WP_053551928.1 | -
LPLIPAL1E181pp: Lysophospholipase L1 (2-acylglycerophosphoethanolamine, n-C18:1) (periplasm) | 1-Acyl-sn-glycero-3-phosphoethanolamine (n-C18:1) + H2O → Sn-Glycero-3-phosphoethanolamine + H+ + Octadecenoate (n-C18:1) | periplasm | - | WP_053551973.1 | -